Lelliottia_amnigena_S18_bc18_testmultiplegenomes (TheMEMOLab/SalmonMicrobialGenomeAtlas_SMGA): Fatty acid elongation
Organism: Lelliottia amnigena
14 reactions and 6 genes.
The model file names no subsystems; reactions are grouped by the subsystem or pathway that their identifiers have in BiGG, VMH, KEGG or MetaCyc, so a group may be only a fragment of its pathway.

- Acetyl-CoA + Butanoyl-CoA <-> Coenzyme A + 3-Oxohexanoyl-CoA in the cytosol. butanoyl CoA acetyl CoA C butanoyltransferase (EC 2.3.1.16, 2.3.1.9), encoded by (Lelliottia_amnigena_S18_bc18__testmultiplegenomes.RAST.CDS.2602 or Lelliottia_amnigena_S18_bc18__testmultiplegenomes.RAST.CDS.1345) or Lelliottia_amnigena_S18_bc18__testmultiplegenomes.RAST.CDS.1855.
- Nicotinamide adenine dinucleotide + (S)-3-Hydroxyhexanoyl-CoA <-> H+ + Nicotinamide adenine dinucleotide - reduced + 3-Oxohexanoyl-CoA in the cytosol. S hydroxyhexanoyl CoA NAD plus oxidoreductase (EC 1.1.1.211, 1.1.1.35), encoded by Lelliottia_amnigena_S18_bc18__testmultiplegenomes.RAST.CDS.2601 or Lelliottia_amnigena_S18_bc18__testmultiplegenomes.RAST.CDS.1344.
- H2O + Palmitoyl-CoA (n-C16:0CoA) -> H+ + Coenzyme A + Hexadecanoate (n-C16:0) in the cytosol. Palmitoyl CoA hydrolase (EC 3.1.2.2, 3.1.2.22), encoded by Lelliottia_amnigena_S18_bc18__testmultiplegenomes.RAST.CDS.3873.
- Acetyl-CoA + Octanoyl-CoA (n-C8:0CoA) <-> Coenzyme A + 3-Oxodecanoyl-CoA in the cytosol. Octanoyl CoA acetyl CoA C acyltransferase (EC 2.3.1.16), encoded by (Lelliottia_amnigena_S18_bc18__testmultiplegenomes.RAST.CDS.2602 or Lelliottia_amnigena_S18_bc18__testmultiplegenomes.RAST.CDS.1345) or (Lelliottia_amnigena_S18_bc18__testmultiplegenomes.RAST.CDS.1345 or Lelliottia_amnigena_S18_bc18__testmultiplegenomes.RAST.CDS.2602).
- Acetyl-CoA + Tetradecanoyl-CoA (n-C14:0CoA) <-> Coenzyme A + 3-Oxohexadecanoyl-CoA in the cytosol. myristoyl CoA acetylCoA C myristoyltransferase (EC 2.3.1.155, 2.3.1.16), encoded by Lelliottia_amnigena_S18_bc18__testmultiplegenomes.RAST.CDS.1345 or Lelliottia_amnigena_S18_bc18__testmultiplegenomes.RAST.CDS.2602.
- (S)-3-Hydroxydodecanoyl-CoA <-> H2O + Trans-Dodec-2-enoyl-CoA in the cytosol. S 3 Hydroxydodecanoyl CoA hydro lyase (EC 4.2.1.17, 4.2.1.74), encoded by Lelliottia_amnigena_S18_bc18__testmultiplegenomes.RAST.CDS.2601 or Lelliottia_amnigena_S18_bc18__testmultiplegenomes.RAST.CDS.1344.
- (S)-3-Hydroxyhexadecanoyl-CoA <-> H2O + Trans-Hexadec-2-enoyl-CoA in the cytosol. S 3 Hydroxyhexadecanoyl CoA hydro lyase (EC 4.2.1.17, 4.2.1.74), encoded by Lelliottia_amnigena_S18_bc18__testmultiplegenomes.RAST.CDS.1344 or Lelliottia_amnigena_S18_bc18__testmultiplegenomes.RAST.CDS.2601.
- (S)-3-Hydroxytetradecanoyl-CoA <-> H2O + Trans-Tetradec-2-enoyl-CoA in the cytosol. S 3 Hydroxytetradecanoyl CoA hydro lyase (EC 4.2.1.17, 4.2.1.74), encoded by Lelliottia_amnigena_S18_bc18__testmultiplegenomes.RAST.CDS.1344 or Lelliottia_amnigena_S18_bc18__testmultiplegenomes.RAST.CDS.2601.
- Acetyl-CoA + Decanoyl-CoA (n-C10:0CoA) <-> Coenzyme A + 3-Oxododecanoyl-CoA in the cytosol. Decanoyl CoA acetyl CoA C acyltransferase (EC 2.3.1.16), encoded by (Lelliottia_amnigena_S18_bc18__testmultiplegenomes.RAST.CDS.2602 or Lelliottia_amnigena_S18_bc18__testmultiplegenomes.RAST.CDS.1345) or (Lelliottia_amnigena_S18_bc18__testmultiplegenomes.RAST.CDS.2602 or Lelliottia_amnigena_S18_bc18__testmultiplegenomes.RAST.CDS.1345).
- (S)-3-Hydroxydecanoyl-CoA <-> H2O + Trans-Dec-2-enoyl-CoA in the cytosol. S Hydroxydecanoyl CoA hydro lyase (EC 4.2.1.17, 4.2.1.74), encoded by Lelliottia_amnigena_S18_bc18__testmultiplegenomes.RAST.CDS.2601 or Lelliottia_amnigena_S18_bc18__testmultiplegenomes.RAST.CDS.1344.
- (S)-3-Hydroxyoctanoyl-CoA <-> H2O + Trans-Oct-2-enoyl-CoA in the cytosol. S Hydroxyoctanoyl CoA hydro lyase (EC 4.2.1.17, 4.2.1.74), encoded by Lelliottia_amnigena_S18_bc18__testmultiplegenomes.RAST.CDS.1344 or Lelliottia_amnigena_S18_bc18__testmultiplegenomes.RAST.CDS.2601.
- Acetyl-CoA + Hexanoyl-CoA (n-C6:0CoA) <-> Coenzyme A + 3-Oxooctanoyl-CoA in the cytosol. Hexanoyl CoA acetyl CoA C acyltransferase (EC 2.3.1.16), encoded by Lelliottia_amnigena_S18_bc18__testmultiplegenomes.RAST.CDS.1345 or Lelliottia_amnigena_S18_bc18__testmultiplegenomes.RAST.CDS.2602.
- (S)-3-Hydroxyhexanoyl-CoA <-> H2O + Trans-Hex-2-enoyl-CoA in the cytosol. S Hydroxyhexanoyl CoA hydro lyase (EC 4.2.1.-, 4.2.1.17, 4.2.1.74), encoded by Lelliottia_amnigena_S18_bc18__testmultiplegenomes.RAST.CDS.1344 or Lelliottia_amnigena_S18_bc18__testmultiplegenomes.RAST.CDS.2601.
- Acetyl-CoA + Dodecanoyl-CoA (n-C12:0CoA) <-> Coenzyme A + 3-Oxotetradecanoyl-CoA in the cytosol. Lauroyl CoA acetyl CoA C acyltransferase (EC 2.3.1.16), encoded by (Lelliottia_amnigena_S18_bc18__testmultiplegenomes.RAST.CDS.1345 or Lelliottia_amnigena_S18_bc18__testmultiplegenomes.RAST.CDS.2602) or (Lelliottia_amnigena_S18_bc18__testmultiplegenomes.RAST.CDS.1345 or Lelliottia_amnigena_S18_bc18__testmultiplegenomes.RAST.CDS.2602).